Organism: Oryza sativa Japonica Group
Source: MapMan bin assignment (MapMan store resource 541)

Genes assigned to this bin (1):
- LOC4339204 (phosphoglycerate kinase, chloroplastic)

MapMan bin: Carbohydrate metabolism > plastidial glycolysis > phosphoglycerate kinase
Identifier: 3.12.5
Parent bin: Carbohydrate metabolism > plastidial glycolysis
